Organism: Chinchilla lanigera
Source: Rat Genome Database Pathway Ontology annotations
Evidence codes: ISO sequence orthology

Genes annotated directly (8):
- Fdxr (ferredoxin reductase): ISO PMID:18821018
- LOC102023780 (aromatase): ISO PMID:15583024
- LOC102014960 (cholesterol side-chain cleavage enzyme, mitochondrial): ISO from SMPDB; ISO PMID:18821018
- Star (steroidogenic acute regulatory protein): ISO PMID:18821018
- LOC102011010 (steroid 17-alpha-hydroxylase/17,20 lyase): ISO from SMPDB; ISO PMID:18821018
- Hsd3b2 (hydroxy-delta-5-steroid dehydrogenase, 3 beta- and steroid delta-isomerase 2): ISO from SMPDB; ISO PMID:15583024
- Fdx1 (ferredoxin 1): ISO PMID:18821018
- Por (P450 (cytochrome) oxidoreductase): ISO PMID:18821018

Genes annotated directly: ISO from SMPDB (4):
- Hsd11b2 (hydroxysteroid 11-beta dehydrogenase 2)
- LOC102008255 (steroid 21-hydroxylase)
- Akr1d1 (aldo-keto reductase family 1 member D1)
- Hsd11b1 (hydroxysteroid 11-beta dehydrogenase 1)

Further genes annotated to more specific terms (6):
Srd5a2, Hsd17b2, Hsd17b3, Hsd17b1, Sts, Srd5a1

Pathway: steroid hormone biosynthetic pathway
Those metabolic reactions involved in the synthesis of steroid hormones. All steroid hormones are derived from cholesterol. Steroid hormone metabolism is extremely complex and its molecular details are incompletely understood. De novo steroid biosynthesis is confined to very few tissues, primarily the adrenals, the gonads and the placenta.
Identifier: PW:0000040
Parent terms: is a steroid biosynthetic pathway; is a steroid hormone metabolic pathway
Child terms with annotated genes: C21-steroid hormone biosynthetic pathway (8); C19-steroid hormone biosynthetic pathway (12); C18-steroid hormone biosynthetic pathway (12)
